MapMan bin: Cell cycle organisation > cell cycle control > cyclin-dependent regulation > cyclin activities > cyclin (CYL1)
Species: Cenchrus purpureus
Database: MapMan bin assignment (PLAZA 5.0)
Identifier: 13.1.1.1.10
Parent bin: Cell cycle organisation > cell cycle control > cyclin-dependent regulation > cyclin activities

Genes assigned to this bin (2):
- GWHGAORA025931
- GWHGAORA054089
